Pnpla2
Organism: Rattus norvegicus (translated from human by orthology)
Evidence: text mining, prediction, high-throughput screens or automatic expansion of pathway diagrams; not curated as such by hand
Identifier: P0C548
Protein name: Patatin-like phospholipase domain-containing protein 2

Text-mined or predicted regulation:
1. Prkaa1 (5'-AMP-activated protein kinase catalytic subunit alpha-1) acts on Pnpla2 [Sparser; PMID 35053204]
2. A6HTZ6 induces transcription of Pnpla2 [ExTRI; PMID 16705060]
3. Tfe3 induces transcription of Pnpla2 [ExTRI; PMID 23885019]
4. Transcription factors without a cited paper, each regulates transcription of Pnpla2: Fos, Hnf4a, Tfap2c [PAZAR, DoRothEA confidence D]